# Carotenoid biosynthesis - Dyella kyungheensis
KEGG pathway dky00906
Organism: Dyella kyungheensis (Prokaryotes > Bacteria > other Gammaproteobacteria > Dyella)
The steps and any description are KEGG's general ones. This genome's genes are matched to them by orthology.
Only part of this genome's gene assignments is listed here.
Class: Metabolism > Metabolism of terpenoids and polyketides

Reactions
* trans,trans-Farnesyl diphosphate => Presqualene diphosphate. 2 trans,trans-Farnesyl diphosphate <=> Diphosphate + Presqualene diphosphate (R00702, EC 2.5.1.96). Catalysed by 4,4'-diapophytoene synthase: ACN9MB_11560.
* Presqualene diphosphate => 4,4'-Diapophytoene. Presqualene diphosphate <=> 4,4'-Diapophytoene + Diphosphate (R09793, EC 2.5.1.96). Catalysed by 4,4'-diapophytoene synthase: ACN9MB_11560.
